EMBL GEMs Plautia stali symbiont: Anaplerotic Reactions
Organism: Plautia stali symbiont
5 reactions and 6 genes.
The model file names no subsystems; reactions are grouped by the subsystem or pathway that their identifiers have in BiGG, VMH, KEGG or MetaCyc, so a group may be only a fragment of its pathway.

1. Malic enzyme (NAD) (ME1), EC 1.1.1.39
   L-Malate + Nicotinamide adenine dinucleotide -> CO2 + Nicotinamide adenine dinucleotide - reduced + Pyruvate  (cytosol)
   Genes: WP_010617950.1

2. Malic enzyme (NADP) (ME2), EC 1.1.1.40
   L-Malate + Nicotinamide adenine dinucleotide phosphate -> CO2 + Nicotinamide adenine dinucleotide phosphate - reduced + Pyruvate  (cytosol)
   Genes: WP_010617558.1

3. Inorganic diphosphatase (PPA), EC 3.6.1.1
   H2O + Diphosphate -> H+ + 2 Phosphate  (cytosol)
   Genes: WP_010616472.1 or WP_010617606.1 or WP_010617979.1

4. Inorganic triphosphatase (PPA2), EC 3.6.1.25
   H2O + Inorganic triphosphate -> H+ + Phosphate + Diphosphate  (cytosol)
   Genes: WP_010617606.1

5. Phosphoenolpyruvate carboxylase (PPC), EC 4.1.1.31
   CO2 + H2O + Phosphoenolpyruvate -> H+ + Oxaloacetate + Phosphate  (cytosol)
   Genes: WP_010618732.1